# Lipid metabolism > glycerolipid biosynthesis > phosphatidylglycerol > CDP-diacylglycerol synthase

Organism: Setaria italica
Source: MapMan bin assignment (PLAZA 5.0)

Genes assigned to this bin (3):
- Seita.1G101700
- Seita.2G173800
- Seita.5G324600

Identifier: 5.2.7.1
Parent bin: Lipid metabolism > glycerolipid biosynthesis > phosphatidylglycerol
